Organism: Brucella canis ATCC 23365. Proteins placed by automatic annotation (unreviewed entries).

Sub-pathway: L-homocysteine from O-succinyl-L-homoserine
Step 1 of 1. Genes: metZ (BCAN_A0311, A9M7Z2)
  O-succinyl-L-homoserine + hydrogen sulfide = L-homocysteine + succinate [RHEA:27826]

Sub-pathway: L-homoserine from L-aspartate
Step 1 of 3: aspartate kinase (EC 2.7.2.4). Genes: BCAN_A1915 (A9M8K7)
  L-aspartate + ATP = 4-phospho-L-aspartate + ADP [RHEA:23776]
Step 2 of 3: aspartate-semialdehyde dehydrogenase (EC 1.2.1.11). Genes: asd (BCAN_B0905, A9MCG8)
  L-aspartate 4-semialdehyde + phosphate + NADP(+) = 4-phospho-L-aspartate + NADPH + H(+) [RHEA:24284]

Sub-pathway: L-methionine from L-homocysteine (MetH route)
Step 1 of 1: methionine synthase (EC 2.1.1.13). Genes: metH (BCAN_A0193, A9M7D3)
  (6S)-5-methyl-5,6,7,8-tetrahydrofolate + L-homocysteine = (6S)-5,6,7,8-tetrahydrofolate + L-methionine [RHEA:11172]

Not placed at a step:
Other members. Genes: BCAN_A1295 (A9M5T6)

Pathway: L-methionine biosynthesis via de novo pathway (amino-acid biosynthesis) in Brucella canis ATCC 23365.
